# Lipid metabolism > fatty acid metabolism > fatty acid degradation > core beta-oxidation > multifunctional enzyme (MFP)

Organism: Spirodela polyrhiza
Source: MapMan bin assignment (MapMan store resource 545)

Genes assigned to this bin (2):
- spipo14g0018200
- spipo3g0033000

Identifier: 5.1.9.2.2
Parent bin: Lipid metabolism > fatty acid metabolism > fatty acid degradation > core beta-oxidation
